Menaquinone biosynthesis in Campylobacter armoricus

Class: Quinol/quinone metabolism. Proteins placed by automatic annotation (unreviewed entries).

Sub-pathway: menaquinol from 1,4-dihydroxy-2-naphthoate
Step 2 of 2: demethylmenaquinone methyltransferase (EC 2.1.1.163). Genes: ubiE (CARM_1379, A0A7L5HQ91)
  a 2-demethylmenaquinol + S-adenosyl-L-methionine = a menaquinol + S-adenosyl-L-homocysteine + H(+) [RHEA:42640]

Not placed at a step:
Member: aminodeoxyfutalosine synthase (EC 2.5.1.120). Genes: mqnE (CARM_0411, A0A7L5HQ60)
  3-[(1-carboxyvinyl)-oxy]benzoate + S-adenosyl-L-methionine + H2O = 6-amino-6-deoxyfutalosine + hydrogencarbonate + L-methionine + H(+) [RHEA:33075]
Member: cyclic dehypoxanthinyl futalosine synthase (EC 1.21.98.1). Genes: mqnC (CARM_0752, A0A7L5HKD8)
  dehypoxanthine futalosine + S-adenosyl-L-methionine = cyclic dehypoxanthinylfutalosinate + 5'-deoxyadenosine + L-methionine + H(+) [RHEA:33083]
Member: 5,8-dihydroxy-2-naphthoate synthase (EC 4.1.99.29). Genes: mqnD (CARM_0120, A0A7L5IJE8)
  cyclic dehypoxanthinylfutalosinate = 1,4-dihydroxy-6-naphthoate + dihydroxyacetone [RHEA:33087]
Member: chorismate dehydratase (EC 4.2.1.151). Genes: mqnA2 (CARM_1327, A0A7L5I7U7)
  chorismate = 3-[(1-carboxyvinyl)-oxy]benzoate + H2O [RHEA:40051]
